Pathway: Toxoplasmosis - Cebus imitator (Panamanian white-faced capuchin)
KEGG pathway cimi05145
Organism: Cebus imitator (Panamanian white-faced capuchin) (Eukaryotes > Animals > Mammals > Primates)
Derived from the reference map by orthology, which does not show that the pathway is active here.
Class: Human Diseases > Infectious disease: parasitic

[Interactions and regulation (reference wiring, genes placed by orthology)]
IFNG binds IFNGR1/IFNGR2.
IFNGR1/IFNGR2 binds JAK1/JAK2.
JAK1/JAK2 activates STAT1 by phosphorylation.
STAT1 activates 108312166 [CIITA].
STAT1 induces expression of IRGM and NOS2.
108312166 [CIITA] induces expression of 108299883 [MHC2] group (108299883 [MHC2], 108300065 [MHC2], 108300066 [MHC2], 108300070 [MHC2], 108300073 [MHC2], 108300075 [MHC2], 108300083 [MHC2], 108300084 [MHC2], 108300085 [MHC2], 108300086 [MHC2], 108300087 [MHC2], 108300090 [MHC2], 108300091 [MHC2], 108300093 [MHC2], 119470189 [MHC2]).
LY96 binds TLR4.
TLR4 activates MYD88.
MYD88 activates IRAK1/IRAK4.
IRAK1/IRAK4 activates TRAF6.
TRAF6 activates the complex of TAB1/TAB2 + MAP3K7.
SOCS1 inhibits JAK1/JAK2 by binding.
LAMC1 group (LAMC1, LAMB1, LAMA2, LAMA1, LAMA3, LAMA5, LAMA4, LAMB2, LAMB3, LAMB4, LAMC2, LAMC3) binds ITGA6/ITGB1.
HSPA6 group (HSPA6, HSPA8, 108291804 [HSPA1_6_8], 108292110 [HSPA1_6_8], 108299822 [HSPA1_6_8], 108299823 [HSPA1_6_8], 108299825 [HSPA1_6_8], 108303918 [HSPA1_6_8], 108305837 [HSPA1_6_8], 108314196 [HSPA1_6_8]) binds 108282777 [TLR2].
108282777 [TLR2] activates MYD88.
MAP3K7 activates MAP2K3/MAP2K6 and CHUK/IKBKB/IKBKG by phosphorylation.
MAP3K7 indirectly activates MAPK8/MAPK9/MAPK10 and MAPK1/MAPK3 by phosphorylation.
MAP2K3/MAP2K6 activates MAPK11 group (MAPK11, MAPK12, MAPK13, MAPK14) by phosphorylation.
CHUK/IKBKB/IKBKG phosphorylates NFKBIA/NFKBIB.
NFKBIA/NFKBIB dissociates from NFKB1/RELA.
NFKB1/RELA induces expression of NOS2, IL12A/IL12B, TNF, BCL2/BCL2L1 and BIRC3 group (BIRC3, BIRC2, XIAP, BIRC7).
BIRC3 group inhibits CASP9 and CASP3/108310786 [CASP3].
CASP9 activates CASP3/108310786 [CASP3].
TNF binds TNFRSF1A.
TNFRSF1A indirectly activates CASP8.
CASP8 activates CASP3/108310786 [CASP3].
CD40LG binds CD40.
CD40 indirectly induces expression of IL12A/IL12B.
GNAI3 group (GNAI3, GNAI1, GNAI2, GNAO1) indirectly activates PIK3CG group (PIK3CG, PIK3R5, PIK3R6, 108293848 [PIK3CG]).
PIK3CG group activates PDPK1 via Phosphatidylinositol-3,4,5-trisphosphate.
PDPK1 activates AKT2/AKT1/AKT3 by phosphorylation.
AKT2/AKT1/AKT3 inhibits BAD by phosphorylation.
108281951 [CYC] group (108281951 [CYC], 108288191 [CYC], 108288636 [CYC], 108290168 [CYC], 108290453 [CYC], 108293847 [CYC], 108299683 [CYC], 108303234 [CYC], 108304381 [CYC], 108305303 [CYC], 108305848 [CYC], 108306377 [CYC], 108307291 [CYC], 108311641 [CYC], 108313879 [CYC]) activates CASP9.
PPIF activates CCR5.
CCR5 activates GNAI3 group.
GNAI3 group indirectly induces expression of IL12A/IL12B.
ALOX5 is linked to Lipoxin A4 (relation type not given).
IL10 binds IL10RA.
IL10RA binds JAK1/TYK2.
JAK1/TYK2 activates STAT3 by phosphorylation.
STAT3 indirectly represses expression of IL12A/IL12B.

[Genes]
ALOX5 (108296336): polyunsaturated fatty acid 5-lipoxygenase isoform X1 [K00461; EC 1.13.11.34]
BAD (108310302): bcl2-associated agonist of cell death isoform X1 [K02158]
BCL2 (108304605): apoptosis regulator Bcl-2 isoform X2 [K02161]
CASP3 (108288114): caspase-3 isoform X2 [K02187; EC 3.4.22.56]
108310786: caspase-3-like [K02187; EC 3.4.22.56]
NFKB1 (108289254): nuclear factor NF-kappa-B p105 subunit isoform X1 [K02580]
NFKBIB (108287871): NF-kappa-B inhibitor beta isoform X4 [K02581]
TNF (108299857): tumor necrosis factor [K03156]
TNFRSF1A (108316345): tumor necrosis factor receptor superfamily member 1A [K03158]
CD40 (108313050): tumor necrosis factor receptor superfamily member 5 isoform X1 [K03160]
CD40LG (108292985): CD40 ligand [K03161]
TRAF6 (108305750): TNF receptor-associated factor 6 isoform X1 [K03175; EC 2.3.2.27]
108291804: LOW QUALITY PROTEIN: heat shock cognate 71 kDa protein-like [K03283]
108292110: LOW QUALITY PROTEIN: heat shock cognate 71 kDa protein-like [K03283]
HSPA6 (108293618): heat shock 70 kDa protein 6 [K03283]
108299822: heat shock 70 kDa protein 1A [K03283]
108299823: heat shock 70 kDa protein 1-like [K03283]
108299825: heat shock 70 kDa protein 1A [K03283]
HSPA8 (108300687): LOW QUALITY PROTEIN: heat shock cognate 71 kDa protein [K03283]
108303918: LOW QUALITY PROTEIN: heat shock cognate 71 kDa protein-like [K03283]
108305837: heat shock cognate 71 kDa protein-like [K03283]
108314196: heat shock cognate 71 kDa protein-like [K03283]
CCR5 (108299448): C-C chemokine receptor type 5 [K04180]
MAPK1 (108296197): mitogen-activated protein kinase 1 [K04371; EC 2.7.11.24]
MAPK3 (108296669): mitogen-activated protein kinase 3 [K04371; EC 2.7.11.24]
CASP8 (108315757): caspase-8 isoform X1 [K04398; EC 3.4.22.61]
CASP9 (108286842): caspase-9 [K04399; EC 3.4.22.62]
TAB1 (108315297): TGF-beta-activated kinase 1 and MAP3K7-binding protein 1 [K04403]
TAB2 (108287389): TGF-beta-activated kinase 1 and MAP3K7-binding protein 2 isoform X1 [K04404]
MAP3K7 (108311469): mitogen-activated protein kinase kinase kinase 7 isoform X1 [K04427; EC 2.7.11.25]
MAP2K3 (108290685): dual specificity mitogen-activated protein kinase kinase 3 isoform X1 [K04432; EC 2.7.12.2]
MAP2K6 (108281677): dual specificity mitogen-activated protein kinase kinase 6 isoform X1 [K04433; EC 2.7.12.2]
MAPK8 (108286678): mitogen-activated protein kinase 8 isoform X1 [K04440; EC 2.7.11.24]
MAPK9 (108295228): mitogen-activated protein kinase 9 isoform X2 [K04440; EC 2.7.11.24]
MAPK10 (108315696): mitogen-activated protein kinase 10 isoform X1 [K04440; EC 2.7.11.24]
MAPK11 (108286818): mitogen-activated protein kinase 11 isoform X1 [K04441; EC 2.7.11.24]
MAPK12 (108286819): mitogen-activated protein kinase 12 isoform X1 [K04441; EC 2.7.11.24]
MAPK13 (108300002): mitogen-activated protein kinase 13 [K04441; EC 2.7.11.24]
MAPK14 (108300003): mitogen-activated protein kinase 14 isoform X1 [K04441; EC 2.7.11.24]
JAK2 (108281443): tyrosine-protein kinase JAK2 isoform X1 [K04447; EC 2.7.10.2]
AKT2 (108285792): RAC-beta serine/threonine-protein kinase isoform X1 [K04456; EC 2.7.11.1]
AKT1 (108287186): RAC-alpha serine/threonine-protein kinase [K04456; EC 2.7.11.1]
AKT3 (108306856): RAC-gamma serine/threonine-protein kinase isoform X1 [K04456; EC 2.7.11.1]
CHUK (108306378): inhibitor of nuclear factor kappa-B kinase subunit alpha [K04467; EC 2.7.11.10]
GNAO1 (108285467): guanine nucleotide-binding protein G(o) subunit alpha isoform X1 [K04534]
BCL2L1 (108293471): bcl-2-like protein 1 [K04570]
GNAI3 (108283117): guanine nucleotide-binding protein G(i) subunit alpha [K04630]
GNAI1 (108300346): guanine nucleotide-binding protein G(i) subunit alpha-1 isoform X1 [K04630]
GNAI2 (108304747): guanine nucleotide-binding protein G(i) subunit alpha-2 [K04630]
IFNG (108291791): interferon gamma [K04687]
STAT3 (108289826): signal transducer and activator of transcription 3 isoform X1 [K04692]
SOCS1 (108312172): suppressor of cytokine signaling 1 [K04694]
XIAP (108281831): E3 ubiquitin-protein ligase XIAP isoform X1 [K04725; EC 2.3.2.27]
MYD88 (108289112): myeloid differentiation primary response protein MyD88 [K04729]
IRAK1 (108294753): interleukin-1 receptor-associated kinase 1 isoform X1 [K04730; EC 2.7.11.1]
IRAK4 (108305262): interleukin-1 receptor-associated kinase 4 isoform X1 [K04733; EC 2.7.11.1]
NFKBIA (108306065): NF-kappa-B inhibitor alpha [K04734]
RELA (108310400): transcription factor p65 isoform X2 [K04735]
IFNGR1 (108305706): interferon gamma receptor 1 isoform X1 [K05132]
IFNGR2 (108302512): interferon gamma receptor 2 isoform X1 [K05133]
IL10RA (108300584): interleukin-10 receptor subunit alpha [K05134]
LY96 (108299552): lymphocyte antigen 96 isoform X1 [K05400]
IL12A (108284144): interleukin-12 subunit alpha [K05406]
IL12B (108285116): interleukin-12 subunit beta [K05425]
IL10 (108302085): interleukin-10 [K05443]
LAMC1 (108301352): laminin subunit gamma-1 [K05635]
LAMB1 (108316760): laminin subunit beta-1 [K05636]
LAMA2 (108307784): laminin subunit alpha-2 [K05637]
LAMA1 (108314822): laminin subunit alpha-1 [K05637]
ITGB1 (108309195): integrin beta-1 isoform X1 [K05719]
LAMA3 (108282567): laminin subunit alpha-3 isoform X3 [K06240]
LAMA5 (108285951): laminin subunit alpha-5 isoform X1 [K06240]
LAMA4 (108289721): laminin subunit alpha-4 isoform X1 [K06241]
LAMB2 (108287982): laminin subunit beta-2 [K06243]
LAMB3 (108302115): laminin subunit beta-3 [K06244]
LAMB4 (108316764): laminin subunit beta-4 isoform X1 [K06245]
LAMC2 (108301356): laminin subunit gamma-2 [K06246]
LAMC3 (108283047): laminin subunit gamma-3 [K06247]
PDPK1 (108291018): 3-phosphoinositide-dependent protein kinase 1 isoform X1 [K06276; EC 2.7.11.1]
ITGA6 (108310980): integrin alpha-6 isoform X1 [K06485]
108299883: LOW QUALITY PROTEIN: HLA class II histocompatibility antigen, DQ beta 2 chain-like [K06752]
108300065: HLA class II histocompatibility antigen, DP beta 1 chain isoform X1 [K06752]
108300066: HLA class II histocompatibility antigen, DP alpha 1 chain [K06752]
108300070: HLA class II histocompatibility antigen, DO alpha chain [K06752]
108300073: HLA class II histocompatibility antigen, DM alpha chain [K06752]
108300075: HLA class II histocompatibility antigen, DM beta chain [K06752]
108300083: HLA class II histocompatibility antigen, DQ beta 1 chain isoform X1 [K06752]
108300084: HLA class II histocompatibility antigen, DQ beta 1 chain-like isoform X1 [K06752]
108300085: HLA class II histocompatibility antigen, DQ alpha 2 chain [K06752]
108300086: HLA class II histocompatibility antigen, DQ alpha 1 chain [K06752]
108300087: HLA class II histocompatibility antigen, DQ alpha 2 chain-like [K06752]
108300090: HLA class II histocompatibility antigen, DR beta 3 chain isoform X1 [K06752]
108300091: HLA class II histocompatibility antigen, DRB1 beta chain [K06752]
108300093: HLA class II histocompatibility antigen, DR alpha chain [K06752]
119470189: HLA class II histocompatibility antigen, DO beta chain isoform X1 [K06752]
IKBKB (108316185): inhibitor of nuclear factor kappa-B kinase subunit beta isoform X1 [K07209; EC 2.7.11.10]
IKBKG (108298093): NF-kappa-B essential modulator isoform X1 [K07210]
108312166: MHC class II transactivator isoform X1 [K08060; EC 2.7.11.1]
108281951: cytochrome c [K08738]
108288191: cytochrome c [K08738]
108288636: cytochrome c [K08738]
108290168: cytochrome c [K08738]
108290453: cytochrome c [K08738]
108293847: cytochrome c [K08738]
108299683: cytochrome c [K08738]
108303234: cytochrome c [K08738]
108304381: cytochrome c [K08738]
108305303: cytochrome c [K08738]
108305848: cytochrome c [K08738]
108306377: cytochrome c [K08738]
108307291: cytochrome c [K08738]
108311641: cytochrome c [K08738]
108313879: cytochrome c [K08738]
PPIF (108281367): peptidyl-prolyl cis-trans isomerase F, mitochondrial [K09565; EC 5.2.1.8]
108282777: toll-like receptor 2 [K10159]
TLR4 (108286470): toll-like receptor 4 isoform X1 [K10160]
JAK1 (108313230): tyrosine-protein kinase JAK1 [K11217; EC 2.7.10.2]
TYK2 (108283688): non-receptor tyrosine-protein kinase TYK2 [K11219; EC 2.7.10.2]
STAT1 (108284049): signal transducer and activator of transcription 1-alpha/beta [K11220]
LDLR (108282022): low-density lipoprotein receptor [K12473]
NOS2 (108296912): nitric oxide synthase, inducible [K13241; EC 1.14.13.39]
TGFB1 (108285710): transforming growth factor beta-1 proprotein [K13375]
TGFB2 (108302657): transforming growth factor beta-2 proprotein isoform X1 [K13376]
TGFB3 (108304431): transforming growth factor beta-3 proprotein isoform X1 [K13377]
IRGM (108293537): LOW QUALITY PROTEIN: immunity-related GTPase family M protein [K14139; EC 3.6.5.-]
BIRC3 (108307639): baculoviral IAP repeat-containing protein 3 isoform X1 [K16060]
BIRC2 (108315419): baculoviral IAP repeat-containing protein 2 isoform X1 [K16060]
BIRC7 (108294002): baculoviral IAP repeat-containing protein 7 isoform X2 [K16061]
108293848: phosphatidylinositol 4,5-bisphosphate 3-kinase catalytic subunit gamma isoform-like isoform X1 [K21289; EC 2.7.1.153]
PIK3CG (108316753): phosphatidylinositol 4,5-bisphosphate 3-kinase catalytic subunit gamma isoform isoform X1 [K21289; EC 2.7.1.153]
PIK3R5 (108306509): phosphoinositide 3-kinase regulatory subunit 5 isoform X1 [K21290]
PIK3R6 (108306510): phosphoinositide 3-kinase regulatory subunit 6 isoform X1 [K21290]
